Isoprenoid biosynthesis in Fuscovulum blasticum 285

Genome GCF_003071405.1 (Alphaproteobacteria); 12 of 18 orthologous groups present.

- GlpA, Glycerol-3-phosphate dehydrogenase (COG0578; EC 1.1.5.3): B6K69_RS09140 (WP_108643560.1, 531 aa)
- GpsA, Glycerol-3-phosphate dehydrogenase (COG0240; EC 1.1.1.94): B6K69_RS10390 (WP_108643729.1, 313 aa)
- DAK1, Dihydroxyacetone kinase (COG2376; EC 2.7.1.29;EC 2.7.1.121): B6K69_RS16230 (WP_108644536.1, 540 aa)
- Idi, Isopentenyldiphosphate isomerase (COG1443; EC 5.3.3.2): B6K69_RS03440 (WP_107674537.1, 178 aa)
- LldD, Isopentenyl-diphosphate delta-isomerase (COG1304; EC 5.3.3.2): B6K69_RS13380 (WP_108644130.1, 387 aa)
- Dxr, 1-deoxy-D-xylulose 5-phosphate reductoisomerase (COG0743; EC 1.1.1.267): B6K69_RS03130 (WP_108642750.1, 395 aa)
- IspA, Geranylgeranyl pyrophosphate synthase (COG0142; EC 2.5.1.10): B6K69_RS00175 (WP_164681846.1, 290 aa), B6K69_RS10475 (WP_107671842.1, 335 aa), B6K69_RS11925 (WP_108643936.1, 289 aa)
- IspD, 2-C-methyl-D-erythritol 4-phosphate cytidylyltransferase (COG1211; EC 2.7.7.60): B6K69_RS02155 (WP_108644736.1, 374 aa)
- IspE, 4-diphosphocytidyl-2-C-methyl-D-erythritol 2-phosphate synthase (COG1947; EC 2.7.1.148): B6K69_RS10480 (WP_108643742.1, 274 aa)
- IspF, 2-C-methyl-D-erythritol 2,4-cyclodiphosphate synthase (COG0245; EC 4.6.1.12): B6K69_RS02155 (WP_108644736.1, 374 aa)
- IspG, 4-hydroxy-3-methylbut-2-enyl diphosphate synthase IspG/GcpE (COG0821; EC 1.17.7.1;EC 1.17.7.3): B6K69_RS02750 (WP_108642693.1, 374 aa)
- IspH, 4-Hydroxy-3-methylbut-2-enyl diphosphate reductase IspH (COG0761; EC 1.17.7.4): B6K69_RS12655 (WP_108644040.1, 315 aa)
Not found in this genome: GldA (COG0371), PksG (COG3425), HMG1 (COG1257), ERG12 (COG1577), ERG8 (COG3890), MVD1 (COG3407)
